Organism: Pseudomonas xionganensis. Proteins placed by automatic annotation (unreviewed entries).

Sub-pathway: lipid IV(A) from (3R)-3-hydroxytetradecanoyl-[acyl-carrier-protein] and UDP-N-acetyl-alpha-D-glucosamine
Step 1 of 6: acyl-[acyl-carrier-protein]--UDP-N-acetylglucosamine O-acyltransferase (EC 2.3.1.129). Genes: lpxA (GJV18_13835, A0A6I4KVH7)
  a (3R)-hydroxyacyl-[ACP] + UDP-N-acetyl-alpha-D-glucosamine = a UDP-3-O-[(3R)-3-hydroxyacyl]-N-acetyl-alpha-D-glucosamine + holo-[ACP] [RHEA:67812]
Step 2 of 6: UDP-3-O-acyl-N-acetylglucosamine deacetylase (EC 3.5.1.108). Genes: lpxC (GJV18_05635, A0A6I4KYE7)
  a UDP-3-O-[(3R)-3-hydroxyacyl]-N-acetyl-alpha-D-glucosamine + H2O = a UDP-3-O-[(3R)-3-hydroxyacyl]-alpha-D-glucosamine + acetate [RHEA:67816]
Step 4 of 6: UDP-2,3-diacylglucosamine diphosphatase (EC 3.6.1.54). Genes: lpxH (GJV18_17575, A0A6I4KZH0)
  UDP-2-N,3-O-bis[(3R)-3-hydroxytetradecanoyl]-alpha-D-glucosamine + H2O = 2-N,3-O-bis[(3R)-3-hydroxytetradecanoyl]-alpha-D-glucosaminyl 1-phosphate + UMP + 2 H(+) [RHEA:25213]
Step 6 of 6: tetraacyldisaccharide 4'-kinase (EC 2.7.1.130). Genes: lpxK (GJV18_17105, A0A6I4KWF1)
  a lipid A disaccharide + ATP = a lipid IVA + ADP + H(+) [RHEA:67840]

Pathway: lipid IV(A) biosynthesis (glycolipid biosynthesis) in Pseudomonas xionganensis.
